ecYeastGEM (ecModels, model): Biosynthesis of secondary metabolites (part 1 of 8)
Organism: Saccharomyces cerevisiae S288C
1164 reactions and 294 genes.

1. 2-dehydropantoate 2-reductase (No1) (r_0019No1)
   2-dehydropantoate + H+ + NADPH + 1.1111e-05 prot_P38787 → (R)-pantoate + NADP(+)  (cytoplasm)
   Genes: PAN5

2. pantothenate synthase (No1) (r_0843No1)
   (R)-pantoate + ATP + beta-alanine + 0.0017361 prot_P40459 → (R)-pantothenate + AMP + diphosphate + H+  (cytoplasm)
   Genes: PAN6

3. aldehyde dehydrogenase (acetaldehyde, NADP) (No1) (r_0173No1)
   acetaldehyde + H2O + NADP(+) + 1.2626e-05 prot_P54115 → acetate + 2 H+ + NADPH  (cytoplasm)
   Genes: ALD6

4. acetyl-CoA synthetase (arm) (arm_r_0112)
   acetate + ATP + coenzyme A → pmet_r_0112  (cytoplasm)
   Genes: ACS1 or ACS2

5. acetyl-CoA synthetase (No1) (r_0112No1)
   pmet_r_0112 + 4.4516e-06 prot_Q01574 → acetyl-CoA + AMP + diphosphate  (cytoplasm)
   Genes: ACS1

6. 2-isopropylmalate synthase (arm) (arm_r_0024)
   3-methyl-2-oxobutanoate + acetyl-CoA + H2O → pmet_r_0024  (cytoplasm)
   Genes: LEU4 or LEU9

7. 2-isopropylmalate synthase (No1) (r_0024No1)
   pmet_r_0024 + 2.0143e-05 prot_P06208 → 2-isopropylmalate + coenzyme A + H+  (cytoplasm)
   Genes: LEU4

8. 2-isopropylmalate hydratase (reversible) (No1) (r_0023_REVNo1)
   2-isopropylmalate + 2.9965e-05 prot_P07264 → 2-isopropylmaleic acid + H2O  (cytoplasm)
   Genes: LEU1

9. 2-isopropylmalate hydratase (No1) (r_0023No1)
   2-isopropylmaleic acid + H2O + 2.9965e-05 prot_P07264 → 2-isopropylmalate  (cytoplasm)
   Genes: LEU1

10. 3-isopropylmalate dehydratase (reversible) (No1) (r_0060_REVNo1)
   2-isopropylmaleic acid + H2O + 2.9965e-05 prot_P07264 → (2R,3S)-3-isopropylmalate  (cytoplasm)
   Genes: LEU1

11. 3-isopropylmalate dehydratase (No1) (r_0060No1)
   (2R,3S)-3-isopropylmalate + 2.9965e-05 prot_P07264 → 2-isopropylmaleic acid + H2O  (cytoplasm)
   Genes: LEU1

12. 3-isopropylmalate dehydrogenase (No1) (r_0061No1)
   (2R,3S)-3-isopropylmalate + NAD + 3.0694e-05 prot_P04173 → (2S)-2-isopropyl-3-oxosuccinate + H+ + NADH  (cytoplasm)
   Genes: LEU2

13. 2-oxo-4-methyl-3-carboxypentanoate decarboxylation (No1) (r_0029No1)
   (2S)-2-isopropyl-3-oxosuccinate + H+ + 2.2474e-07 prot_P47176 → 4-methyl-2-oxopentanoate + carbon dioxide  (cytoplasm)
   Genes: BAT2

14. 4-methyl-2-oxopentanoate decarboxylase (No1) (r_0072No1)
   4-methyl-2-oxopentanoate + H+ + 3.268e-05 prot_Q07471 → 3-methylbutanal + carbon dioxide  (cytoplasm)
   Genes: THI3

15. aldehyde dehydrogenase (isoamyl alcohol, NAD) (arm) (arm_r_0179)
   3-methylbutanal + H+ + NADH → pmet_r_0179  (cytoplasm)
   Genes: ADH5 or SFA1 or ADH1

16. aldehyde dehydrogenase (isoamyl alcohol, NAD) (No1) (r_0179No1)
   3.1281e-05 prot_P38113 + pmet_r_0179 → isoamylol + NAD  (cytoplasm)
   Genes: ADH5

17. aldehyde dehydrogenase (isoamyl alcohol, NAD) (No2) (r_0179No2)
   8.0515e-06 prot_P32771 + pmet_r_0179 → isoamylol + NAD  (cytoplasm)
   Genes: SFA1

18. aldehyde dehydrogenase (isoamyl alcohol, NAD) (No3) (r_0179No3)
   3.0864e-07 prot_P00330 + pmet_r_0179 → isoamylol + NAD  (cytoplasm)
   Genes: ADH1

19. aldehyde dehydrogenase (isoamyl alcohol, NADP) (arm) (arm_r_0181)
   3-methylbutanal + H+ + NADPH → pmet_r_0181  (cytoplasm)
   Genes: ADH7 or ADH6

20. aldehyde dehydrogenase (isoamyl alcohol, NADP) (No1) (r_0181No1)
   2.8993e-08 prot_P25377 + pmet_r_0181 → isoamylol + NADP(+)  (cytoplasm)
   Genes: ADH7

21. aldehyde dehydrogenase (indole-3-acetaldehyde, NADP) (No1) (r_0177No1)
   H2O + indol-3-ylacetaldehyde + NADP(+) + 1.2626e-05 prot_P54115 → 2 H+ + indole-3-acetate + NADPH  (cytoplasm)
   Genes: ALD6

22. glucose 6-phosphate dehydrogenase (No1) (r_0466No1)
   D-glucose 6-phosphate + NADP(+) + 4.3897e-07 prot_P11412 → 6-O-phosphono-D-glucono-1,5-lactone + H+ + NADPH  (cytoplasm)
   Genes: ZWF1

23. 6-phosphogluconolactonase (arm) (arm_r_0091)
   6-O-phosphono-D-glucono-1,5-lactone + H2O → pmet_r_0091  (cytoplasm)
   Genes: SOL4 or SOL3

24. 6-phosphogluconolactonase (No1) (r_0091No1)
   pmet_r_0091 + 2.7778e-05 prot_P53315 → 6-phospho-D-gluconate + H+  (cytoplasm)
   Genes: SOL4

25. phosphogluconate dehydrogenase (arm) (arm_r_0889)
   6-phospho-D-gluconate + NADP(+) → pmet_r_0889  (cytoplasm)
   Genes: GND2 or GND1

26. phosphogluconate dehydrogenase (No1) (r_0889No1)
   pmet_r_0889 + 7.6313e-06 prot_P53319 → carbon dioxide + D-ribulose 5-phosphate + NADPH  (cytoplasm)
   Genes: GND2

27. 3,4-dihydroxy-2-butanone-4-phosphate synthase (No1) (r_0038No1)
   D-ribulose 5-phosphate + 3.9683e-05 prot_Q99258 → 2-hydroxy-3-oxobutyl phosphate + formate + H+  (cytoplasm)
   Genes: RIB3

28. riboflavin synthase (No1) (r_0967No1)
   2-hydroxy-3-oxobutyl phosphate + 5-amino-6-(D-ribitylamino)uracil + 1.2025e-05 prot_P50861 → 6,7-dimethyl-8-(1-D-ribityl)lumazine + H+ + 2 H2O + phosphate  (cytoplasm)
   Genes: RIB4

29. riboflavin synthase (No1) (r_0968No1)
   2 6,7-dimethyl-8-(1-D-ribityl)lumazine + H+ + 0.020576 prot_P38145 → 5-amino-6-(D-ribitylamino)uracil + riboflavin  (cytoplasm)
   Genes: RIB5

30. riboflavin kinase (No1) (r_0965No1)
   ATP + riboflavin + 0.0027778 prot_Q03778 → ADP + FMN + H+  (cytoplasm)
   Genes: FMN1

31. FMN adenylyltransferase (No1) (r_0440No1)
   ATP + FMN + H+ + 0.33548 prot_P38913 → diphosphate + FAD  (cytoplasm)
   Genes: FAD1

32. ribose-5-phosphate isomerase (No1) (r_0982No1)
   D-ribulose 5-phosphate + 2.8935e-05 prot_Q12189 → ribose-5-phosphate  (cytoplasm)
   Genes: RKI1

33. phosphoribosylpyrophosphate synthetase (arm) (arm_r_0916)
   ATP + ribose-5-phosphate → pmet_r_0916  (cytoplasm)
   Genes: (PRS1 and PRS2) or (PRS1 and PRS3) or (PRS1 and PRS4) or (PRS2 and PRS5) or (PRS4 and PRS5)

34. phosphoribosylpyrophosphate synthetase (No1) (r_0916No1)
   pmet_r_0916 + 0.00042088 prot_P32895 + 0.00042088 prot_P38620 → AMP + H+ + PRPP  (cytoplasm)
   Genes: PRS1 and PRS2

35. anthranilate phosphoribosyltransferase (No1) (r_0202No1)
   anthranilate + PRPP + 9.5785e-05 prot_P07285 → diphosphate + N-(5-phospho-beta-D-ribosyl)anthranilate  (cytoplasm)
   Genes: TRP4

36. phosphoribosylanthranilate isomerase (No1) (r_0913No1)
   N-(5-phospho-beta-D-ribosyl)anthranilate + 4.0258e-06 prot_P00912 → 1-(2-carboxyphenylamino)-1-deoxy-D-ribulose 5-phosphate  (cytoplasm)
   Genes: TRP1

37. indole-3-glycerol-phosphate synthase (No1) (r_0566No1)
   1-(2-carboxyphenylamino)-1-deoxy-D-ribulose 5-phosphate + H+ + 2.5025e-05 prot_P00937 → 1-C-(indol-3-yl)glycerol 3-phosphate + carbon dioxide + H2O  (cytoplasm)
   Genes: TRP3

38. tryptophan synthase (indoleglycerol phosphate) (No1) (r_1055No1)
   1-C-(indol-3-yl)glycerol 3-phosphate + L-serine + 0.012456 prot_P00931 → glyceraldehyde 3-phosphate + H2O + L-tryptophan  (cytoplasm)
   Genes: TRP5

39. glyceraldehyde-3-phosphate dehydrogenase (arm) (arm_r_0486)
   glyceraldehyde 3-phosphate + NAD + phosphate → pmet_r_0486  (cytoplasm)
   Genes: TDH3 or TDH1 or TDH2

40. glyceraldehyde-3-phosphate dehydrogenase (No1) (r_0486No1)
   pmet_r_0486 + 3.0525e-05 prot_P00359 → 1,3-bisphospho-D-glycerate + H+ + NADH  (cytoplasm)
   Genes: TDH3

41. diphosphoglyceromutase (No1) (r_0356No1)
   1,3-bisphospho-D-glycerate + 4.8225e-07 prot_P00950 → 2,3-bisphospho-D-glyceric acid + H+  (cytoplasm)
   Genes: GPM1

42. diphosphoglyceromutase (reversible) (No1) (r_0356_REVNo1)
   2,3-bisphospho-D-glyceric acid + H+ + 4.8225e-07 prot_P00950 → 1,3-bisphospho-D-glycerate  (cytoplasm)
   Genes: GPM1

43. phosphoglycerate kinase (No1) (r_0892No1)
   1,3-bisphospho-D-glycerate + ADP + 5.1757e-07 prot_P00560 → 3-phosphonato-D-glycerate(3-) + ATP  (cytoplasm)
   Genes: PGK1

44. phosphoglycerate mutase (arm) (arm_r_0893)
   3-phosphonato-D-glycerate(3-) → pmet_r_0893  (cytoplasm)
   Genes: YOR283W or GPM1

45. phosphoglycerate mutase (No1) (r_0893No1)
   pmet_r_0893 + 3.3347e-07 prot_Q12040 → 2-phospho-D-glyceric acid  (cytoplasm)
   Genes: YOR283W

46. enolase (arm) (arm_r_0366)
   2-phospho-D-glyceric acid → pmet_r_0366  (cytoplasm)
   Genes: ERR2 or ENO1 or ENO2 or ERR3 or ERR1

47. enolase (No1) (r_0366No1)
   pmet_r_0366 + 1.2077e-06 prot_P0CX11 → H2O + phosphoenolpyruvate  (cytoplasm)
   Genes: ERR2

48. 3-deoxy-D-arabino-heptulosonate 7-phosphate synthetase (arm) (arm_r_0042)
   D-erythrose 4-phosphate + H2O + phosphoenolpyruvate → pmet_r_0042  (cytoplasm)
   Genes: ARO4 or ARO3

49. 3-deoxy-D-arabino-heptulosonate 7-phosphate synthetase (No1) (r_0042No1)
   2.2769e-06 prot_P32449 + pmet_r_0042 → 7-phospho-2-dehydro-3-deoxy-D-arabino-heptonic acid + phosphate  (cytoplasm)
   Genes: ARO4

50. 3-dehydroquinate synthase (No1) (r_0040No1)
   7-phospho-2-dehydro-3-deoxy-D-arabino-heptonic acid + 8.9606e-07 prot_P08566 → 3-dehydroquinate + phosphate  (cytoplasm)
   Genes: ARO1

51. 3-dehydroquinate dehydratase (No1) (r_0039No1)
   3-dehydroquinate + 8.9606e-07 prot_P08566 → 3-dehydroshikimate + H2O  (cytoplasm)
   Genes: ARO1

52. shikimate dehydrogenase (No1) (r_0996No1)
   3-dehydroshikimate + H+ + NADPH + 2.898e-06 prot_P08566 → NADP(+) + shikimate  (cytoplasm)
   Genes: ARO1

53. isocitrate dehydrogenase (NADP) (No1) (r_0659No1)
   isocitrate + NADP(+) + 4.7646e-06 prot_P41939 → 2-oxoglutarate + carbon dioxide + NADPH  (cytoplasm)
   Genes: IDP2

54. aspartate transaminase (No1) (r_0216No1)
   2-oxoglutarate + L-aspartate + 8.6266e-07 prot_P23542 → L-glutamate + oxaloacetate  (cytoplasm)
   Genes: AAT2

55. 2-aminoadipate transaminase (arm) (arm_r_0018)
   2-oxoadipic acid + L-glutamate → pmet_r_0018  (cytoplasm)
   Genes: YER152C or ARO8 or BNA3

56. 2-aminoadipate transaminase (No1) (r_0018No1)
   pmet_r_0018 + 1.8038e-07 prot_P10356 → 2-oxoglutarate + L-2-aminoadipate  (cytoplasm)
   Genes: YER152C

57. glutamate synthase (NADH2) (No1) (r_0472No1)
   2-oxoglutarate + H+ + L-glutamine + NADH + 3.9683e-06 prot_Q12680 → 2 L-glutamate + NAD  (cytoplasm)
   Genes: GLT1

58. glutamate decarboxylase (No1) (r_0469No1)
   H+ + L-glutamate + 4.6874e-06 prot_Q04792 → carbon dioxide + gamma-aminobutyrate  (cytoplasm)
   Genes: GAD1

59. glutamyl-tRNA synthetase (No1) (r_0479No1)
   ATP + L-glutamate + tRNA(Glu) + 0.00019984 prot_P46655 → AMP + diphosphate + Glu-tRNA(Glu)  (cytoplasm)
   Genes: GUS1

60. histidinol-phosphate transaminase (No1) (r_0538No1)
   3-(imidazol-4-yl)-2-oxopropyl dihydrogen phosphate + L-glutamate + 8.9606e-08 prot_P07172 → 2-oxoglutarate + L-histidinol phosphate  (cytoplasm)
   Genes: HIS5

61. isoleucine transaminase (No1) (r_0663No1)
   2-oxoglutarate + L-isoleucine + 2.584e-07 prot_P47176 → (S)-3-methyl-2-oxopentanoate + L-glutamate  (cytoplasm)
   Genes: BAT2

62. 3-methyl-2-oxopentanoate decarboxylase (arm) (arm_r_0064)
   (S)-3-methyl-2-oxopentanoate + H+ → pmet_r_0064  (cytoplasm)
   Genes: THI3 or PDC6 or PDC1 or PDC5

63. 3-methyl-2-oxopentanoate decarboxylase (No1) (r_0064No1)
   pmet_r_0064 + 4.8733e-07 prot_Q07471 → 2-methylbutanal + carbon dioxide  (cytoplasm)
   Genes: THI3

64. aldehyde dehydrogenase (2-methylbutanol, NAD) (arm) (arm_r_0166)
   2-methylbutanal + H+ + NADH → pmet_r_0166  (cytoplasm)
   Genes: ADH5 or SFA1 or ADH1

65. aldehyde dehydrogenase (2-methylbutanol, NAD) (No1) (r_0166No1)
   pmet_r_0166 + 3.1281e-05 prot_P38113 → 2-methylbutanol + NAD  (cytoplasm)
   Genes: ADH5

66. aldehyde dehydrogenase (2-methylbutanol, NAD) (No2) (r_0166No2)
   pmet_r_0166 + 8.0515e-06 prot_P32771 → 2-methylbutanol + NAD  (cytoplasm)
   Genes: SFA1

67. aldehyde dehydrogenase (2-methylbutanol, NAD) (No3) (r_0166No3)
   pmet_r_0166 + 3.0864e-07 prot_P00330 → 2-methylbutanol + NAD  (cytoplasm)
   Genes: ADH1

68. aldehyde dehydrogenase (2-methylbutanol, NADP) (arm) (arm_r_0168)
   2-methylbutanal + H+ + NADPH → pmet_r_0168  (cytoplasm)
   Genes: ADH7 or YPR1 or ADH6

69. aldehyde dehydrogenase (2-methylbutanol, NADP) (No1) (r_0168No1)
   pmet_r_0168 + 4.2735e-05 prot_P25377 → 2-methylbutanol + NADP(+)  (cytoplasm)
   Genes: ADH7

70. prephenate dehydrogenase (NADP) (No1) (r_0939No1)
   NADP(+) + prephenate + 1.0562e-05 prot_P20049 → 3-(4-hydroxyphenyl)pyruvate + carbon dioxide + NADPH  (cytoplasm)
   Genes: TYR1

71. tyrosine transaminase (No1) (r_1063No1)
   3-(4-hydroxyphenyl)pyruvate + L-glutamate + 2.3148e-07 prot_P53090 → 2-oxoglutarate + L-tyrosine  (cytoplasm)
   Genes: ARO8

72. L-erythro-4-hydroxyglutamate:2-oxoglutarate aminotransferase (No1) (r_0681No1)
   2-oxoglutarate + erythro-4-hydroxy-L-glutamic acid + 8.6266e-07 prot_P23542 → 4-hydroxy-2-oxoglutarate + L-glutamate  (cytoplasm)
   Genes: AAT2

73. saccharopine dehydrogenase (NADP, L-glutamate forming) (No1) (r_0989No1)
   H+ + L-allysine + L-glutamate + NADPH + 8.4748e-07 prot_P38999 → H2O + L-saccharopine + NADP(+)  (cytoplasm)
   Genes: LYS9

74. saccharopine dehydrogenase (NAD, L-lysine forming) (No1) (r_0988No1)
   H2O + L-saccharopine + NAD + 1.4775e-05 prot_P38998 → 2-oxoglutarate + H+ + L-lysine + NADH  (cytoplasm)
   Genes: LYS1

75. leucine transaminase (No1) (r_0699No1)
   2-oxoglutarate + L-leucine + 3.0933e-07 prot_P47176 → 4-methyl-2-oxopentanoate + L-glutamate  (cytoplasm)
   Genes: BAT2

76. leucine transaminase (reversible) (No1) (r_0699_REVNo1)
   4-methyl-2-oxopentanoate + L-glutamate + 2.584e-07 prot_P47176 → 2-oxoglutarate + L-leucine  (cytoplasm)
   Genes: BAT2

77. ornithine transaminase (No1) (r_0819No1)
   2-oxoglutarate + ornithine + 2.8534e-06 prot_P07991 → L-glutamate + L-glutamic 5-semialdehyde  (cytoplasm)
   Genes: CAR2

78. aspartate transaminase (reversible) (No1) (r_0216_REVNo1)
   L-glutamate + oxaloacetate + 4.8393e-07 prot_P23542 → 2-oxoglutarate + L-aspartate  (cytoplasm)
   Genes: AAT2

79. phenylalanine transaminase (No1) (r_0851No1)
   2-oxoglutarate + L-phenylalanine + 2.3148e-07 prot_P53090 → keto-phenylpyruvate + L-glutamate  (cytoplasm)
   Genes: ARO8

80. tryptophan transaminase (No1) (r_2118No1)
   keto-phenylpyruvate + L-tryptophan + 7.9365e-07 prot_P38840 → indole-3-pyruvate + L-phenylalanine  (cytoplasm)
   Genes: ARO9

81. indole-3-pyruvate decarboxylase (arm) (arm_r_0567)
   H+ + indole-3-pyruvate → pmet_r_0567  (cytoplasm)
   Genes: PDC6 or PDC1 or PDC5

82. indole-3-pyruvate decarboxylase (No1) (r_0567No1)
   4.4803e-06 prot_P26263 + pmet_r_0567 → carbon dioxide + indol-3-ylacetaldehyde  (cytoplasm)
   Genes: PDC6

83. aldehyde dehydrogenase (tryptophol, NAD) (arm) (arm_r_0186)
   H+ + indol-3-ylacetaldehyde + NADH → pmet_r_0186  (cytoplasm)
   Genes: ADH5 or SFA1 or ADH1

84. aldehyde dehydrogenase (tryptophol, NAD) (No1) (r_0186No1)
   3.1281e-05 prot_P38113 + pmet_r_0186 → NAD + tryptophol  (cytoplasm)
   Genes: ADH5

85. aldehyde dehydrogenase (tryptophol, NAD) (No2) (r_0186No2)
   8.0515e-06 prot_P32771 + pmet_r_0186 → NAD + tryptophol  (cytoplasm)
   Genes: SFA1

86. aldehyde dehydrogenase (tryptophol, NAD) (No3) (r_0186No3)
   3.0864e-07 prot_P00330 + pmet_r_0186 → NAD + tryptophol  (cytoplasm)
   Genes: ADH1

87. indole-3-pyruvate decarboxylase (No2) (r_0567No2)
   1.91571e-06 prot_P06169 + pmet_r_0567 → carbon dioxide + indol-3-ylacetaldehyde  (cytoplasm)
   Genes: PDC1

88. indole-3-pyruvate decarboxylase (No3) (r_0567No3)
   4.4803e-06 prot_P16467 + pmet_r_0567 → carbon dioxide + indol-3-ylacetaldehyde  (cytoplasm)
   Genes: PDC5

89. phenylalanine transaminase (No1) (r_2117No1)
   L-phenylalanine + pyruvate + 2.3148e-07 prot_P38840 → keto-phenylpyruvate + L-alanine  (cytoplasm)
   Genes: ARO9

90. phenylalanine transaminase (reversible) (No1) (r_0851_REVNo1)
   keto-phenylpyruvate + L-glutamate + 2.3148e-07 prot_P53090 → 2-oxoglutarate + L-phenylalanine  (cytoplasm)
   Genes: ARO8

91. tryptophan transaminase (No1) (r_1056No1)
   2-oxoglutarate + L-tryptophan + 7.9365e-07 prot_P53090 → indole-3-pyruvate + L-glutamate  (cytoplasm)
   Genes: ARO8

92. isoleucine transaminase (reversible) (No1) (r_0663_REVNo1)
   (S)-3-methyl-2-oxopentanoate + L-glutamate + 2.584e-07 prot_P47176 → 2-oxoglutarate + L-isoleucine  (cytoplasm)
   Genes: BAT2

93. valine transaminase (No1) (r_1087No1)
   2-oxoglutarate + L-valine + 2.2474e-07 prot_P47176 → 3-methyl-2-oxobutanoate + L-glutamate  (cytoplasm)
   Genes: BAT2

94. 3-methyl-2-oxobutanoate decarboxylase (arm) (arm_r_0062)
   3-methyl-2-oxobutanoate + H+ → pmet_r_0062  (cytoplasm)
   Genes: PDC6 or PDC1 or PDC5

95. 3-methyl-2-oxobutanoate decarboxylase (No1) (r_0062No1)
   pmet_r_0062 + 4.4803e-06 prot_P26263 → carbon dioxide + isobutyraldehyde  (cytoplasm)
   Genes: PDC6

96. aldehyde dehydrogenase (isobutyl alcohol, NAD) (arm) (arm_r_0182)
   H+ + isobutyraldehyde + NADH → pmet_r_0182  (cytoplasm)
   Genes: ADH5 or SFA1 or ADH1

97. aldehyde dehydrogenase (isobutyl alcohol, NAD) (No1) (r_0182No1)
   3.1281e-05 prot_P38113 + pmet_r_0182 → isobutanol + NAD  (cytoplasm)
   Genes: ADH5

98. aldehyde dehydrogenase (isobutyl alcohol, NAD) (No2) (r_0182No2)
   8.0515e-06 prot_P32771 + pmet_r_0182 → isobutanol + NAD  (cytoplasm)
   Genes: SFA1

99. aldehyde dehydrogenase (isobutyl alcohol, NAD) (No3) (r_0182No3)
   3.0864e-07 prot_P00330 + pmet_r_0182 → isobutanol + NAD  (cytoplasm)
   Genes: ADH1

100. aldehyde dehydrogenase (isobutyl alcohol, NADP) (arm) (arm_r_0184)
   H+ + isobutyraldehyde + NADPH → pmet_r_0184  (cytoplasm)
   Genes: ADH7 or ADH6

101. aldehyde dehydrogenase (isobutyl alcohol, NADP) (No1) (r_0184No1)
   4.2735e-05 prot_P25377 + pmet_r_0184 → isobutanol + NADP(+)  (cytoplasm)
   Genes: ADH7

102. aldehyde dehydrogenase (isobutyl alcohol, NADP) (No2) (r_0184No2)
   3.0864e-07 prot_Q04894 + pmet_r_0184 → isobutanol + NADP(+)  (cytoplasm)
   Genes: ADH6

103. 3-methyl-2-oxobutanoate decarboxylase (No2) (r_0062No2)
   pmet_r_0062 + 4.4803e-06 prot_P06169 → carbon dioxide + isobutyraldehyde  (cytoplasm)
   Genes: PDC1

104. 3-methyl-2-oxobutanoate decarboxylase (No3) (r_0062No3)
   pmet_r_0062 + 4.4803e-06 prot_P16467 → carbon dioxide + isobutyraldehyde  (cytoplasm)
   Genes: PDC5

105. valine transaminase (reversible) (No1) (r_1087_REVNo1)
   3-methyl-2-oxobutanoate + L-glutamate + 2.584e-07 prot_P47176 → 2-oxoglutarate + L-valine  (cytoplasm)
   Genes: BAT2

106. 2-aminoadipate transaminase (reversible) (arm) (arm_r_0018_REV)
   2-oxoglutarate + L-2-aminoadipate → pmet_r_0018_REV  (cytoplasm)
   Genes: YER152C or ARO8 or BNA3

107. 2-aminoadipate transaminase (reversible) (No1) (r_0018_REVNo1)
   9.992e-07 prot_P10356 + pmet_r_0018_REV → 2-oxoadipic acid + L-glutamate  (cytoplasm)
   Genes: YER152C

108. 2-aminoadipate transaminase (reversible) (No2) (r_0018_REVNo2)
   9.992e-07 prot_P53090 + pmet_r_0018_REV → 2-oxoadipic acid + L-glutamate  (cytoplasm)
   Genes: ARO8

109. 2-aminoadipate transaminase (reversible) (No3) (r_0018_REVNo3)
   3.6216e-05 prot_P47039 + pmet_r_0018_REV → 2-oxoadipic acid + L-glutamate  (cytoplasm)
   Genes: BNA3

110. isocitrate dehydrogenase (NADP) (reversible) (No1) (r_0659_REVNo1)
   2-oxoglutarate + carbon dioxide + NADPH + 3.858e-06 prot_P41939 → isocitrate + NADP(+)  (cytoplasm)
   Genes: IDP2

111. isocitrate lyase (No1) (r_0662No1)
   isocitrate + 2.1044e-05 prot_P28240 → glyoxylate + succinate  (cytoplasm)
   Genes: ICL1

112. alanine glyoxylate aminotransferase (No1) (r_0156No1)
   glyoxylate + L-alanine + 2.1204e-06 prot_P43567 → L-glycine + pyruvate  (cytoplasm)
   Genes: AGX1

113. phosphoribosylglycinamidine synthetase (No1) (r_0914No1)
   5-phosphoribosylamine + ATP + L-glycine + 3.9683e-05 prot_P07244 → 5-phospho-ribosyl-glycineamide + ADP + H+ + phosphate  (cytoplasm)
   Genes: ADE57

114. glycinamide ribotide transformylase (No1) (r_0499No1)
   10-formyl-THF + 5-phospho-ribosyl-glycineamide + 3.7037e-05 prot_P04161 → 5'-phosphoribosyl-N-formylglycineamide + H+ + THF  (cytoplasm)
   Genes: ADE8

115. 5'-phosphoribosylformyl glycinamidine synthetase (No1) (r_0079No1)
   5'-phosphoribosyl-N-formylglycineamide + ATP + H2O + L-glutamine + 0.0055556 prot_P38972 → 5'-phosphoribosyl-N-formylglycineamidine + ADP + H+ + L-glutamate + phosphate  (cytoplasm)
   Genes: ADE6

116. phopshoribosylaminoimidazole synthetase (No1) (r_0855No1)
   5'-phosphoribosyl-N-formylglycineamidine + ATP + 3.9683e-05 prot_P07244 → 5'-phosphoribosyl-5-aminoimidazole + ADP + H+ + phosphate  (cytoplasm)
   Genes: ADE57

117. phosphoribosylaminoimidazole-carboxylase (No1) (r_0911No1)
   5'-phosphoribosyl-5-aminoimidazole + carbon dioxide + 6.9444e-06 prot_P21264 → H+ + phosphoribosyl-carboxy-aminoimidazole  (cytoplasm)
   Genes: ADE2

118. phosphoribosyl amino imidazolesuccinocarbozamide synthetase (No1) (r_0908No1)
   ATP + L-aspartate + phosphoribosyl-carboxy-aminoimidazole + 3.5879e-06 prot_P27616 → 5'-phosphoribosyl-4-(N-succinocarboxamide)-5-aminoimidazole + ADP + 2 H+ + phosphate  (cytoplasm)
   Genes: ADE1

119. adenylosuccinate lyase (AICAR) (No1) (r_0151No1)
   5'-phosphoribosyl-4-(N-succinocarboxamide)-5-aminoimidazole + 3.7037e-05 prot_Q05911 → AICAR + fumarate  (cytoplasm)
   Genes: ADE13

120. phosphoribosylaminoimidazolecarboxamide formyltransferase (arm) (arm_r_0912)
   10-formyl-THF + AICAR → pmet_r_0912  (cytoplasm)
   Genes: ADE16 or ADE17

121. phosphoribosylaminoimidazolecarboxamide formyltransferase (No1) (r_0912No1)
   3.23e-05 prot_P54113 + pmet_r_0912 → phosphoribosyl-formamido-carboxamide + THF  (cytoplasm)
   Genes: ADE16

122. inosine monophosphate cyclohydrolase (arm) (arm_r_0570)
   phosphoribosyl-formamido-carboxamide → pmet_r_0570  (cytoplasm)
   Genes: ADE16 or ADE17

123. inosine monophosphate cyclohydrolase (No1) (r_0570No1)
   pmet_r_0570 + 3.23e-05 prot_P54113 → H2O + IMP  (cytoplasm)
   Genes: ADE16

124. IMP dehydrogenase (arm) (arm_r_0565)
   H2O + IMP + NAD → pmet_r_0565  (cytoplasm)
   Genes: IMD2 or IMD3 or IMD4

125. IMP dehydrogenase (No1) (r_0565No1)
   pmet_r_0565 + 0.00011292 prot_P38697 → H+ + NADH + xanthosine-5-phosphate  (cytoplasm)
   Genes: IMD2

126. IMP dehydrogenase (No2) (r_0565No2)
   pmet_r_0565 + 0.00011292 prot_P50095 → H+ + NADH + xanthosine-5-phosphate  (cytoplasm)
   Genes: IMD3

127. IMP dehydrogenase (No3) (r_0565No3)
   pmet_r_0565 + 0.00011292 prot_P50094 → H+ + NADH + xanthosine-5-phosphate  (cytoplasm)
   Genes: IMD4

128. inosine monophosphate cyclohydrolase (reversible) (arm) (arm_r_0570_REV)
   H2O + IMP → pmet_r_0570_REV  (cytoplasm)
   Genes: ADE16 or ADE17

129. inosine monophosphate cyclohydrolase (reversible) (No1) (r_0570_REVNo1)
   3.23e-05 prot_P54113 + pmet_r_0570_REV → phosphoribosyl-formamido-carboxamide  (cytoplasm)
   Genes: ADE16

130. phosphoribosylaminoimidazolecarboxamide formyltransferase (reversible) (arm) (arm_r_0912_REV)
   phosphoribosyl-formamido-carboxamide + THF → pmet_r_0912_REV  (cytoplasm)
   Genes: ADE16 or ADE17

131. phosphoribosylaminoimidazolecarboxamide formyltransferase (reversible) (No1) (r_0912_REVNo1)
   3.23e-05 prot_P54113 + pmet_r_0912_REV → 10-formyl-THF + AICAR  (cytoplasm)
   Genes: ADE16

132. phosphoribosylaminoimidazolecarboxamide formyltransferase (reversible) (No2) (r_0912_REVNo2)
   3.23e-05 prot_P38009 + pmet_r_0912_REV → 10-formyl-THF + AICAR  (cytoplasm)
   Genes: ADE17

133. inosine monophosphate cyclohydrolase (reversible) (No2) (r_0570_REVNo2)
   3.23e-05 prot_P38009 + pmet_r_0570_REV → phosphoribosyl-formamido-carboxamide  (cytoplasm)
   Genes: ADE17

134. inosine monophosphate cyclohydrolase (No2) (r_0570No2)
   pmet_r_0570 + 3.23e-05 prot_P38009 → H2O + IMP  (cytoplasm)
   Genes: ADE17

135. glycine hydroxymethyltransferase (No1) (r_0502No1)
   L-serine + THF + 1.8519e-05 prot_P37291 → 5,10-methylenetetrahydrofolate + H2O + L-glycine  (cytoplasm)
   Genes: SHM2

136. glycine hydroxymethyltransferase (reversible) (No1) (r_0502_REVNo1)
   5,10-methylenetetrahydrofolate + H2O + L-glycine + 1.7581e-05 prot_P37291 → L-serine + THF  (cytoplasm)
   Genes: SHM2

137. L-serine deaminase (No1) (r_0689No1)
   L-serine + 6.9444e-05 prot_P25379 → ammonium + pyruvate  (cytoplasm)
   Genes: CHA1

138. pyruvate decarboxylase (arm) (arm_r_0959)
   H+ + pyruvate → pmet_r_0959  (cytoplasm)
   Genes: PDC6 or PDC1 or PDC5

139. pyruvate decarboxylase (No1) (r_0959No1)
   4.4803e-06 prot_P26263 + pmet_r_0959 → acetaldehyde + carbon dioxide  (cytoplasm)
   Genes: PDC6

140. acetaldehyde condensation (arm) (arm_r_0095)
   2 acetaldehyde → pmet_r_0095  (cytoplasm)
   Genes: PDC6 or PDC1 or PDC5

141. acetaldehyde condensation (No1) (r_0095No1)
   4.4803e-06 prot_P26263 + pmet_r_0095 → (R)-acetoin  (cytoplasm)
   Genes: PDC6

142. acetaldehyde condensation (No2) (r_0095No2)
   4.4803e-06 prot_P06169 + pmet_r_0095 → (R)-acetoin  (cytoplasm)
   Genes: PDC1

143. acetaldehyde condensation (No3) (r_0095No3)
   4.4803e-06 prot_P16467 + pmet_r_0095 → (R)-acetoin  (cytoplasm)
   Genes: PDC5

144. pyruvate decarboxylase (acetoin-forming) (arm) (arm_r_0960)
   acetaldehyde + H+ + pyruvate → pmet_r_0960  (cytoplasm)
   Genes: PDC6 or PDC1 or PDC5

145. pyruvate decarboxylase (acetoin-forming) (No1) (r_0960No1)
   4.4803e-06 prot_P26263 + pmet_r_0960 → (R)-acetoin + carbon dioxide  (cytoplasm)
   Genes: PDC6

146. pyruvate decarboxylase (acetoin-forming) (No2) (r_0960No2)
   1.91571e-06 prot_P06169 + pmet_r_0960 → (R)-acetoin + carbon dioxide  (cytoplasm)
   Genes: PDC1

147. pyruvate decarboxylase (acetoin-forming) (No3) (r_0960No3)
   4.4803e-06 prot_P16467 + pmet_r_0960 → (R)-acetoin + carbon dioxide  (cytoplasm)
   Genes: PDC5

148. alcohol dehydrogenase, (acetaldehyde to ethanol) (arm) (arm_r_2115)
   acetaldehyde + H+ + NADH → pmet_r_2115  (cytoplasm)
   Genes: ADH5 or ADH1

149. alcohol dehydrogenase, (acetaldehyde to ethanol) (No1) (r_2115No1)
   9.8155e-07 prot_P38113 + pmet_r_2115 → ethanol + NAD  (cytoplasm)
   Genes: ADH5

150. alcohol dehydrogenase (ethanol to acetaldehyde) (No1) (r_0163No1)
   ethanol + NAD + 1.9425e-06 prot_P00331 → acetaldehyde + H+ + NADH  (cytoplasm)
   Genes: ADH2

151. acetaldehyde dehydrogenase (arm) (arm_r_2116)
   acetaldehyde + H2O + NAD → pmet_r_2116  (cytoplasm)
   Genes: HFD1 or ALD2 or ALD5 or ALD4

152. acetaldehyde dehydrogenase (No1) (r_2116No1)
   1.41e-05 prot_Q04458 + pmet_r_2116 → acetate + 2 H+ + NADH  (cytoplasm)
   Genes: HFD1

153. acetaldehyde dehydrogenase (No2) (r_2116No2)
   8.7627e-06 prot_P47771 + pmet_r_2116 → acetate + 2 H+ + NADH  (cytoplasm)
   Genes: ALD2

154. acetaldehyde dehydrogenase (No3) (r_2116No3)
   7.7375e-06 prot_P40047 + pmet_r_2116 → acetate + 2 H+ + NADH  (cytoplasm)
   Genes: ALD5

155. acetaldehyde dehydrogenase (No4) (r_2116No4)
   7.7375e-06 prot_P46367 + pmet_r_2116 → acetate + 2 H+ + NADH  (cytoplasm)
   Genes: ALD4

156. alcohol dehydrogenase, (acetaldehyde to ethanol) (No2) (r_2115No2)
   3.0864e-07 prot_P00330 + pmet_r_2115 → ethanol + NAD  (cytoplasm)
   Genes: ADH1

157. pyruvate decarboxylase (No2) (r_0959No2)
   1.91571e-06 prot_P06169 + pmet_r_0959 → acetaldehyde + carbon dioxide  (cytoplasm)
   Genes: PDC1

158. pyruvate decarboxylase (No3) (r_0959No3)
   4.4803e-06 prot_P16467 + pmet_r_0959 → acetaldehyde + carbon dioxide  (cytoplasm)
   Genes: PDC5

159. tyrosine transaminase (reversible) (No1) (r_2119_REVNo1)
   L-tyrosine + pyruvate + 5.5556e-07 prot_P38840 → 3-(4-hydroxyphenyl)pyruvate + L-alanine  (cytoplasm)
   Genes: ARO9

160. tyrosine transaminase (No1) (r_2119No1)
   3-(4-hydroxyphenyl)pyruvate + L-alanine + 1.8038e-07 prot_P38840 → L-tyrosine + pyruvate  (cytoplasm)
   Genes: ARO9

161. tyrosine transaminase (reversible) (No1) (r_1063_REVNo1)
   2-oxoglutarate + L-tyrosine + 5.5556e-07 prot_P53090 → 3-(4-hydroxyphenyl)pyruvate + L-glutamate  (cytoplasm)
   Genes: ARO8

162. phenylalanine transaminase (reversible) (No1) (r_2117_REVNo1)
   keto-phenylpyruvate + L-alanine + 1.8038e-07 prot_P38840 → L-phenylalanine + pyruvate  (cytoplasm)
   Genes: ARO9

163. phosphoribosylaminoimidazolecarboxamide formyltransferase (No2) (r_0912No2)
   3.23e-05 prot_P38009 + pmet_r_0912 → phosphoribosyl-formamido-carboxamide + THF  (cytoplasm)
   Genes: ADE17

164. fumarase, cytoplasmic (No1) (r_0452No1)
   fumarate + H2O + 2.6838e-07 prot_P08417 → (S)-malate  (cytoplasm)
   Genes: FUM1

165. malate dehydrogenase, cytoplasmic (No1) (r_0714No1)
   (S)-malate + NAD + 1.5432e-05 prot_P22133 → H+ + NADH + oxaloacetate  (cytoplasm)
   Genes: MDH2

166. phosphoenolpyruvate carboxykinase (No1) (r_0884No1)
   ATP + oxaloacetate + 4.4803e-06 prot_P10963 → ADP + carbon dioxide + phosphoenolpyruvate  (cytoplasm)
   Genes: PCK1

167. 3-phosphoshikimate 1-carboxyvinyltransferase (No1) (r_0065No1)
   3-phosphoshikimic acid + phosphoenolpyruvate + 8.2672e-06 prot_P08566 → 5-O-(1-carboxyvinyl)-3-phosphoshikimic acid + phosphate  (cytoplasm)
   Genes: ARO1

168. chorismate synthase (No1) (r_0279No1)
   5-O-(1-carboxyvinyl)-3-phosphoshikimic acid + 0.00031928 prot_P28777 → chorismate + phosphate  (cytoplasm)
   Genes: ARO2

169. anthranilate synthase (No1) (r_0203No1)
   chorismate + L-glutamine + 0.00047893 prot_P00899 + 0.00047893 prot_P00937 → anthranilate + H+ + L-glutamate + pyruvate  (cytoplasm)
   Genes: TRP2 and TRP3

170. chorismate mutase (No1) (r_0278No1)
   chorismate + 7.6947e-07 prot_P32178 → prephenate  (cytoplasm)
   Genes: ARO7

171. prephenate dehydratase (No1) (r_0938No1)
   H+ + prephenate + 1.4378e-07 prot_P32452 → carbon dioxide + H2O + keto-phenylpyruvate  (cytoplasm)
   Genes: PHA2

172. pyruvate kinase (arm) (arm_r_0962)
   ADP + H+ + phosphoenolpyruvate → pmet_r_0962  (cytoplasm)
   Genes: CDC19 or PYK2

173. pyruvate kinase (No1) (r_0962No1)
   pmet_r_0962 + 1.1973e-06 prot_P00549 → ATP + pyruvate  (cytoplasm)
   Genes: CDC19

174. pyruvate kinase (No2) (r_0962No2)
   pmet_r_0962 + 1.1973e-06 prot_P52489 → ATP + pyruvate  (cytoplasm)
   Genes: PYK2

175. enolase (reversible) (arm) (arm_r_0366_REV)
   H2O + phosphoenolpyruvate → pmet_r_0366_REV  (cytoplasm)
   Genes: ERR2 or ENO1 or ENO2 or ERR3 or ERR1

176. enolase (reversible) (No1) (r_0366_REVNo1)
   8.1531e-06 prot_P0CX11 + pmet_r_0366_REV → 2-phospho-D-glyceric acid  (cytoplasm)
   Genes: ERR2

177. phosphoglycerate mutase (reversible) (arm) (arm_r_0893_REV)
   2-phospho-D-glyceric acid → pmet_r_0893_REV  (cytoplasm)
   Genes: YOR283W or GPM1

178. phosphoglycerate mutase (reversible) (No1) (r_0893_REVNo1)
   3.3347e-07 prot_Q12040 + pmet_r_0893_REV → 3-phosphonato-D-glycerate(3-)  (cytoplasm)
   Genes: YOR283W

179. phosphoglycerate kinase (reversible) (No1) (r_0892_REVNo1)
   3-phosphonato-D-glycerate(3-) + ATP + 5.1757e-07 prot_P00560 → 1,3-bisphospho-D-glycerate + ADP  (cytoplasm)
   Genes: PGK1

180. glyceraldehyde-3-phosphate dehydrogenase (reversible) (arm) (arm_r_0486_REV)
   1,3-bisphospho-D-glycerate + H+ + NADH → pmet_r_0486_REV  (cytoplasm)
   Genes: TDH3 or TDH1 or TDH2

181. glyceraldehyde-3-phosphate dehydrogenase (reversible) (No1) (r_0486_REVNo1)
   3.0525e-05 prot_P00359 + pmet_r_0486_REV → glyceraldehyde 3-phosphate + NAD + phosphate  (cytoplasm)
   Genes: TDH3

182. transaldolase (arm) (arm_r_1048)
   glyceraldehyde 3-phosphate + sedoheptulose 7-phosphate → pmet_r_1048  (cytoplasm)
   Genes: NQM1 or TAL1

183. transaldolase (No1) (r_1048No1)
   pmet_r_1048 + 2.1368e-05 prot_P53228 → D-erythrose 4-phosphate + D-fructose 6-phosphate  (cytoplasm)
   Genes: NQM1

184. transketolase 2 (arm) (arm_r_1050)
   D-erythrose 4-phosphate + D-xylulose 5-phosphate → pmet_r_1050  (cytoplasm)
   Genes: TKL2 or TKL1

185. transketolase 2 (No1) (r_1050No1)
   4.0258e-06 prot_P33315 + pmet_r_1050 → D-fructose 6-phosphate + glyceraldehyde 3-phosphate  (cytoplasm)
   Genes: TKL2

186. phosphofructokinase (arm) (arm_r_0886)
   ATP + D-fructose 6-phosphate → pmet_r_0886  (cytoplasm)
   Genes: PFK2 or (PFK1 and PFK2)

187. phosphofructokinase (No1) (r_0886No1)
   pmet_r_0886 + 7.7809e-07 prot_P16862 → ADP + D-fructose 1,6-bisphosphate + H+  (cytoplasm)
   Genes: PFK2

188. fructose-bisphosphatase (No1) (r_0449No1)
   D-fructose 1,6-bisphosphate + H2O + 3.9853e-06 prot_P09201 → D-fructose 6-phosphate + phosphate  (cytoplasm)
   Genes: FBP1

189. glucose-6-phosphate isomerase (reversible) (No1) (r_0467_REVNo1)
   D-fructose 6-phosphate + 4.0552e-07 prot_P12709 → D-glucose 6-phosphate  (cytoplasm)
   Genes: PGI1

190. glucose-6-phosphate isomerase (No1) (r_0467No1)
   D-glucose 6-phosphate + 4.0552e-07 prot_P12709 → D-fructose 6-phosphate  (cytoplasm)
   Genes: PGI1

191. mannose-6-phosphate isomerase (reversible) (No1) (r_0723_REVNo1)
   D-fructose 6-phosphate + 1.9701e-06 prot_P29952 → D-mannose 6-phosphate  (cytoplasm)
   Genes: PMI40

192. mannose-6-phosphate isomerase (No1) (r_0723No1)
   D-mannose 6-phosphate + 1.3889e-05 prot_P29952 → D-fructose 6-phosphate  (cytoplasm)
   Genes: PMI40

193. transaldolase (reversible) (arm) (arm_r_1048_REV)
   D-erythrose 4-phosphate + D-fructose 6-phosphate → pmet_r_1048_REV  (cytoplasm)
   Genes: NQM1 or TAL1

194. transaldolase (reversible) (No1) (r_1048_REVNo1)
   1.213e-05 prot_P53228 + pmet_r_1048_REV → glyceraldehyde 3-phosphate + sedoheptulose 7-phosphate  (cytoplasm)
   Genes: NQM1

195. fructose-bisphosphate aldolase (reversible) (No1) (r_0450_REVNo1)
   dihydroxyacetone phosphate + glyceraldehyde 3-phosphate + 8.547e-06 prot_P14540 → D-fructose 1,6-bisphosphate  (cytoplasm)
   Genes: FBA1

196. fructose-bisphosphate aldolase (No1) (r_0450No1)
   D-fructose 1,6-bisphosphate + 8.547e-06 prot_P14540 → dihydroxyacetone phosphate + glyceraldehyde 3-phosphate  (cytoplasm)
   Genes: FBA1

197. glycerol-3-phosphate dehydrogenase (NAD) (arm) (arm_r_0491)
   dihydroxyacetone phosphate + H+ + NADH → pmet_r_0491  (cytoplasm)
   Genes: GPD1 or GPD2

198. glycerol-3-phosphate dehydrogenase (NAD) (No1) (r_0491No1)
   pmet_r_0491 + 2.4582e-06 prot_Q00055 → glycerol 3-phosphate + NAD  (cytoplasm)
   Genes: GPD1

199. glycerol-3-phosphate dehydrogenase (NAD) (No2) (r_0491No2)
   pmet_r_0491 + 2.4582e-06 prot_P41911 → glycerol 3-phosphate + NAD  (cytoplasm)
   Genes: GPD2

200. triose-phosphate isomerase (No1) (r_1054No1)
   dihydroxyacetone phosphate + 3.2067e-08 prot_P00942 → glyceraldehyde 3-phosphate  (cytoplasm)
   Genes: TPI1

201. transketolase 1 (reversible) (arm) (arm_r_1049_REV)
   glyceraldehyde 3-phosphate + sedoheptulose 7-phosphate → pmet_r_1049_REV  (cytoplasm)
   Genes: TKL2 or TKL1

202. transketolase 1 (reversible) (No1) (r_1049_REVNo1)
   4.0258e-06 prot_P33315 + pmet_r_1049_REV → D-xylulose 5-phosphate + ribose-5-phosphate  (cytoplasm)
   Genes: TKL2

203. transketolase 1 (arm) (arm_r_1049)
   D-xylulose 5-phosphate + ribose-5-phosphate → pmet_r_1049  (cytoplasm)
   Genes: TKL2 or TKL1

204. transketolase 1 (No1) (r_1049No1)
   pmet_r_1049 + 4.0258e-06 prot_P33315 → glyceraldehyde 3-phosphate + sedoheptulose 7-phosphate  (cytoplasm)
   Genes: TKL2